2518162.3 (emmamglass/ProbioticsAndWomensHealth): Riboflavin metabolism
Organism: Peptacetobacter hominis
4 reactions and 11 genes.
The model file names no subsystems; reactions are grouped by the subsystem or pathway that their identifiers have in BiGG, VMH, KEGG or MetaCyc, so a group may be only a fragment of its pathway.
Gene identifiers with a prefix, such as jeh:EJN90_01510, appear to be sequence matches in KEGG and can belong to other species.

- 5-Amino-6--5-phosphoribitylaminouracil + H2O -> 4--1-D-Ribitylamino-5-aminouracil + Phosphate in the cytosol. 5-amino-6-(5-phosphoribitylamino)uracil phosphatase (EC 3.1.3.-, 3.1.3.104), encoded by jeh:EJN90_01510 or erm:EYR00_04730 or vil:CFK37_10160 or bht:DIC78_04025 or ble:BleG1_2559 or sfq:C7J90_06610 or bmd:BMD_1929.
- Riboflavin + ATP <-> ADP + FMN in the cytosol. ATP:riboflavin 5'-phosphotransferase (EC 2.7.1.26), encoded by clo:HMPREF0868_0253 or sbr:SY1_23010 or phx:KGNDJEFE_01482 or fpla:A4U99_08190.
- ATP + FMN -> FAD + PPi in the cytosol. ATP:FMN adenylyltransferase (EC 2.7.7.2), encoded by clo:HMPREF0868_0253 or sbr:SY1_23010 or phx:KGNDJEFE_01482 or fpla:A4U99_08190.
- H2O + FMN -> Phosphate + H+ + Riboflavin in the cytosol. Fmn Hydrolase (EC 3.1.3.-, 3.1.3.102, 3.1.3.2), encoded by jeh:EJN90_01510 or erm:EYR00_04730.